Taurine and hypotaurine metabolism - Cryptococcus deuterogattii
KEGG pathway cdeu00430
Organism: Cryptococcus deuterogattii (Eukaryotes > Fungi > Basidiomycetes > Tremellomycetes)
Genes are placed on KEGG's reference pathway by orthology. The organism may not use every step.
Class: Metabolism > Metabolism of other amino acids

Reactions
- Acetyl phosphate <=> Acetate. ATP + Acetate <=> ADP + Acetyl phosphate (R00315, EC 2.7.2.1). Catalysed by acetate kinase: CNBG_5028.
- L-Cysteate => Taurine. L-Cysteate <=> Taurine + CO2 (R01682, EC 4.1.1.15). Catalysed by glutamate decarboxylase: CNBG_5789.
- L-Glutamate => 2-Oxoglutarate. L-Glutamate + NAD+ + H2O <=> 2-Oxoglutarate + Ammonia + NADH + H+ (R00243, EC 1.4.1.2). Catalysed by glutamate dehydrogenase: CNBG_9662.
- Taurine => 5-L-Glutamyl-taurine. (5-L-Glutamyl)-peptide + Taurine <=> Peptide + 5-L-Glutamyl-taurine (R01687, EC 2.3.2.2). Catalysed by gamma-glutamyltranspeptidase / glutathione hydrolase: CNBG_2454, CNBG_3537; gamma-glutamyltranspeptidase / glutathione hydrolase / leukotriene-C4 hydrolase: CNBG_0606.
- 3-Sulfino-L-alanine => Hypotaurine. 3-Sulfino-L-alanine <=> Hypotaurine + CO2 (R02466, EC 4.1.1.15). Catalysed by glutamate decarboxylase: CNBG_5789.
